A KEGG organism pathway
Organism: Mycoplasmopsis edwardii (Prokaryotes > Bacteria > Mycoplasmatota > Mycoplasmopsis)
The steps and any description are KEGG's general ones. This genome's genes are matched to them by orthology.

Reactions:
Pyruvate + Thiamin diphosphate => 2-(alpha-Hydroxyethyl)thiamine diphosphate. Pyruvate + Thiamin diphosphate <=> 2-(alpha-Hydroxyethyl)thiamine diphosphate + CO2 (R00014, EC 1.2.4.1). Catalysed by pyruvate dehydrogenase E1 component subunit beta: pdhB (NCTC10132_00443).
2-(alpha-Hydroxyethyl)thiamine diphosphate + Enzyme N6-(lipoyl)lysine <=> [Dihydrolipoyllysine-residue acetyltransferase] S-acetyldihydrolipoyllysine + Thiamin diphosphate (R03270, EC 1.2.4.1). Catalysed by pyruvate dehydrogenase E1 component subunit beta: pdhB.
[Dihydrolipoyllysine-residue acetyltransferase] S-acetyldihydrolipoyllysine => Acetyl-CoA + Enzyme N6-(dihydrolipoyl)lysine. Acetyl-CoA + Enzyme N6-(dihydrolipoyl)lysine <=> CoA + [Dihydrolipoyllysine-residue acetyltransferase] S-acetyldihydrolipoyllysine (R02569, EC 2.3.1.12). Catalysed by pyruvate dehydrogenase E2 component (dihydrolipoyllysine-residue acetyltransferase): pdhC_2 (NCTC10132_00445).
Enzyme N6-(dihydrolipoyl)lysine <=> Enzyme N6-(lipoyl)lysine. Enzyme N6-(dihydrolipoyl)lysine + NAD+ <=> Enzyme N6-(lipoyl)lysine + NADH + H+ (R07618, EC 1.8.1.4). Catalysed by dihydrolipoyl dehydrogenase: pdhD_1 (NCTC10132_00447), trxB_1 (NCTC10132_01045).
Dihydrolipoylprotein <=> Lipoylprotein. Dihydrolipoylprotein + NAD+ <=> Lipoylprotein + NADH + H+ (R03815, EC 1.8.1.4). Catalysed by dihydrolipoyl dehydrogenase: pdhD_1, trxB_1.
Links Enzyme N6-(dihydrolipoyl)lysine + 2-Methylpropanoyl-CoA and [Dihydrolipoyllysine-residue (2-methylpropanoyl)transferase] S-(2-methylpropanoyl)dihydrolipoyllysine. 2-Methylpropanoyl-CoA + Enzyme N6-(dihydrolipoyl)lysine <=> CoA + [Dihydrolipoyllysine-residue (2-methylpropanoyl)transferase] S-(2-methylpropanoyl)dihydrolipoyllysine (R02662, EC 2.3.1.168). Catalysed by 2-oxoisovalerate dehydrogenase E2 component (dihydrolipoyl transacylase): pdhC_3 (NCTC10132_00446).
Links Enzyme N6-(dihydrolipoyl)lysine + (S)-2-Methylbutanoyl-CoA and [Dihydrolipoyllysine-residue (2-methylpropanoyl)transferase] S-(2-methylbutanoyl)dihydrolipoyllysine. (S)-2-Methylbutanoyl-CoA + Enzyme N6-(dihydrolipoyl)lysine <=> CoA + [Dihydrolipoyllysine-residue (2-methylpropanoyl)transferase] S-(2-methylbutanoyl)dihydrolipoyllysine (R03174, EC 2.3.1.168). Catalysed by 2-oxoisovalerate dehydrogenase E2 component (dihydrolipoyl transacylase): pdhC_3.
Links Enzyme N6-(dihydrolipoyl)lysine + 3-Methylbutanoyl-CoA and [Dihydrolipoyllysine-residue (2-methylpropanoyl)transferase] S-(3-methylbutanoyl)dihydrolipoyllysine. 3-Methylbutanoyl-CoA + Enzyme N6-(dihydrolipoyl)lysine <=> CoA + [Dihydrolipoyllysine-residue (2-methylpropanoyl)transferase] S-(3-methylbutanoyl)dihydrolipoyllysine (R04097, EC 2.3.1.168). Catalysed by 2-oxoisovalerate dehydrogenase E2 component (dihydrolipoyl transacylase): pdhC_3.
Links Thiamin diphosphate + 3-Methyl-2-oxobutanoic acid and 2-Methyl-1-hydroxypropyl-ThPP. 3-Methyl-2-oxobutanoic acid + Thiamin diphosphate <=> 2-Methyl-1-hydroxypropyl-ThPP + CO2 (R07599, EC 1.2.4.4). Catalysed by 2-oxoisovalerate dehydrogenase E1 component subunit alpha: pdhA (NCTC10132_00440).
Links 2-Methyl-1-hydroxypropyl-ThPP + Enzyme N6-(lipoyl)lysine and Thiamin diphosphate + [Dihydrolipoyllysine-residue (2-methylpropanoyl)transferase] S-(2-methylpropanoyl)dihydrolipoyllysine. 2-Methyl-1-hydroxypropyl-ThPP + Enzyme N6-(lipoyl)lysine <=> [Dihydrolipoyllysine-residue (2-methylpropanoyl)transferase] S-(2-methylpropanoyl)dihydrolipoyllysine + Thiamin diphosphate (R07600, EC 1.2.4.4). Catalysed by 2-oxoisovalerate dehydrogenase E1 component subunit alpha: pdhA.
Links Thiamin diphosphate + 4-Methyl-2-oxopentanoate and 3-Methyl-1-hydroxybutyl-ThPP. 4-Methyl-2-oxopentanoate + Thiamin diphosphate <=> 3-Methyl-1-hydroxybutyl-ThPP + CO2 (R07601, EC 1.2.4.4). Catalysed by 2-oxoisovalerate dehydrogenase E1 component subunit alpha: pdhA.
Links 3-Methyl-1-hydroxybutyl-ThPP + Enzyme N6-(lipoyl)lysine and Thiamin diphosphate + [Dihydrolipoyllysine-residue (2-methylpropanoyl)transferase] S-(3-methylbutanoyl)dihydrolipoyllysine. 3-Methyl-1-hydroxybutyl-ThPP + Enzyme N6-(lipoyl)lysine <=> [Dihydrolipoyllysine-residue (2-methylpropanoyl)transferase] S-(3-methylbutanoyl)dihydrolipoyllysine + Thiamin diphosphate (R07602, EC 1.2.4.4). Catalysed by 2-oxoisovalerate dehydrogenase E1 component subunit alpha: pdhA.
Links Thiamin diphosphate + (S)-3-Methyl-2-oxopentanoic acid and 2-Methyl-1-hydroxybutyl-ThPP. (S)-3-Methyl-2-oxopentanoic acid + Thiamin diphosphate <=> 2-Methyl-1-hydroxybutyl-ThPP + CO2 (R07603, EC 1.2.4.4). Catalysed by 2-oxoisovalerate dehydrogenase E1 component subunit alpha: pdhA.
Links 2-Methyl-1-hydroxybutyl-ThPP + Enzyme N6-(lipoyl)lysine and Thiamin diphosphate + [Dihydrolipoyllysine-residue (2-methylpropanoyl)transferase] S-(2-methylbutanoyl)dihydrolipoyllysine. 2-Methyl-1-hydroxybutyl-ThPP + Enzyme N6-(lipoyl)lysine <=> [Dihydrolipoyllysine-residue (2-methylpropanoyl)transferase] S-(2-methylbutanoyl)dihydrolipoyllysine + Thiamin diphosphate (R07604, EC 1.2.4.4). Catalysed by 2-oxoisovalerate dehydrogenase E1 component subunit alpha: pdhA.
(R)-Lipoate => Lipoyl-AMP. ATP + (R)-Lipoate <=> Diphosphate + Lipoyl-AMP (R07770, EC 6.3.1.20). Catalysed by lipoate---protein ligase: lplA (NCTC10132_00458).
Octanoic acid => [Lipoyl-carrier protein E2]-N6-octanoyl-L-lysine. ATP + Octanoic acid + Lipoyl-carrier protein E2 <=> [Lipoyl-carrier protein E2]-N6-octanoyl-L-lysine + AMP + Diphosphate (R12429, EC 6.3.1.20). Catalysed by lipoate---protein ligase: lplA.
(R)-Lipoate => Lipoylprotein. ATP + (R)-Lipoate + Glycine cleavage system H <=> Lipoylprotein + AMP + Diphosphate (R12433, EC 6.3.1.20). Catalysed by lipoate---protein ligase: lplA.
Dihydrolipoate => Dihydrolipoyl-AMP. ATP + Dihydrolipoate <=> Dihydrolipoyl-AMP + Diphosphate (R12434). Catalysed by lipoate---protein ligase: lplA.
(R)-Lipoate => Enzyme N6-(lipoyl)lysine. ATP + (R)-Lipoate + Lipoyl-carrier protein E2 <=> Enzyme N6-(lipoyl)lysine + AMP + Diphosphate (R12449, EC 6.3.1.20). Catalysed by lipoate---protein ligase: lplA.

Name of this pathway: Lipoic acid metabolism - Mycoplasmopsis edwardii
KEGG pathway medw00785
Class: Metabolism > Metabolism of cofactors and vitamins
